Succinyl-CoA degradation in Cordyceps militaris CM01

Class: Ketone metabolism. Proteins placed by automatic annotation (unreviewed entries).

Sub-pathway: acetoacetyl-CoA from succinyl-CoA
Step 1 of 1: 3-oxoacid CoA-transferase (EC 2.8.3.5). Genes: CCM_01275 (G3J446), CCM_09153 (G3JTL3)
  a 3-oxo acid + succinyl-CoA = a 3-oxoacyl-CoA + succinate [RHEA:24564]
